EMBL GEMs Bradyrhizobium lablabi CCBAU 23086: Methionine Metabolism
Organism: Bradyrhizobium lablabi CCBAU 23086
16 reactions and 21 genes.
The model file names no subsystems; reactions are grouped by the subsystem or pathway that their identifiers have in BiGG, VMH, KEGG or MetaCyc, so a group may be only a fragment of its pathway.

1. Homoserine O trans acetylase, EC 2.3.1.31
   Acetyl-CoA + L-Homoserine ⇌ CoA + O Acetyl L homoserine  (cytosol)
   Genes: WP_057858733.1 or WP_057859281.1 or WP_057859549.1 or (WP_057858733.1 and WP_057858734.1)

2. O acetylhomoserine  thiol  lyase, EC 2.5.1.49
   Hydrogen sulfide + O Acetyl L homoserine → Acetate + H+ + L-Homocysteine  (cytosol)
   Genes: WP_057858839.1 or WP_057859281.1 or WP_057862531.1

3. Adenosylhomocysteinase, EC 3.3.1.1
   S-Adenosyl-L-homocysteine + H2O ⇌ Adenosine + L-Homocysteine  (cytosol)
   Genes: WP_057858967.1

4. Homocysteine S-methyltransferase, EC 2.1.1.10
   S-Adenosyl-L-methionine + L-Homocysteine → S-Adenosyl-L-homocysteine + H+ + L-Methionine  (cytosol)
   Genes: WP_057862336.1

5. Methionine adenosyltransferase, EC 2.5.1.6
   ATP + H2O + L-Methionine → S-Adenosyl-L-methionine + Phosphate + Diphosphate  (cytosol)
   Genes: WP_057858966.1

6. Methionine g lyase, EC 4.4.1.11
   H2O + L-Methionine → 2-Oxobutanoate + Ammonium + Methanethiol  (cytosol)
   Genes: WP_057857627.1

7. Methionine oxidation (spontaneous)
   Hydrogen peroxide + L-Methionine → H2O + L-Methionine Sulfoxide  (cytosol)
   Genes: none (spontaneous)

8. L-methionine-S-oxide reductase, EC 1.8.4.14
   L-Methionine Sulfoxide + Reduced thioredoxin → H2O + L-Methionine + Oxidized thioredoxin  (cytosol)
   Genes: WP_057858711.1 or WP_057863083.1 or (WP_016847387.1 and WP_057862719.1) or (WP_057862276.1 and WP_057862719.1)

9. Methionine oxidation 2 (spontaneous)
   Hydrogen peroxide + L-Methionine → H2O + L-methionine-R-sulfoxide  (cytosol)
   Genes: none (spontaneous)

10. L-methionine-R-sulfoxide reductase, EC 1.8.4.14
   L-methionine-R-sulfoxide + Reduced thioredoxin → H2O + L-Methionine + Oxidized thioredoxin  (cytosol)
   Genes: WP_057862989.1 or WP_057863083.1 or (WP_016847387.1 and WP_057862989.1) or (WP_057862276.1 and WP_057862989.1)

11. Methionine synthase, EC 2.1.1.13
   5-Methyltetrahydrofolate + L-Homocysteine → H+ + L-Methionine + 5,6,7,8-Tetrahydrofolate  (cytosol)
   Genes: WP_057856404.1 or WP_057858521.1 or WP_057858963.1

12. METS, EC 2.1.1.13
   5-Methyltetrahydrofolate + L-Homocysteine → L-Methionine + 5,6,7,8-Tetrahydrofolate  (cytosol)
   Genes: WP_057856404.1 or WP_057858521.1

13. Homoserine O-succinyltransferase, EC 2.3.1.46
   L-Homoserine + Succinyl-CoA → CoA + O-Succinyl-L-homoserine  (cytosol)
   Genes: WP_082650177.1

14. O-succinylhomoserine lyase (L-cysteine), EC 2.5.1.48
   L-Cysteine + O-Succinyl-L-homoserine → L-Cystathionine + H+ + Succinate  (cytosol)
   Genes: WP_057858839.1

15. Cystathionine b-lyase, EC 4.4.1.8
   L-Cystathionine + H2O → L-Homocysteine + Ammonium + Pyruvate  (cytosol)
   Genes: WP_057858839.1 or WP_057861460.1

16. O-succinylhomoserine lyase (H2S), EC 2.5.1.48
   Hydrogen sulfide + O-Succinyl-L-homoserine → H+ + L-Homocysteine + Succinate  (cytosol)
   Genes: WP_057859281.1

Genes: WP_057858967.1, WP_057858839.1, WP_057859281.1, WP_057862531.1, WP_057861460.1, WP_057862336.1, WP_057858733.1, WP_057859549.1, WP_057858734.1, WP_082650177.1, WP_057858966.1, WP_057857627.1, WP_057856404.1, WP_057858521.1, WP_057858963.1, WP_057858711.1, WP_057863083.1, WP_016847387.1, WP_057862719.1, WP_057862276.1, WP_057862989.1